A KEGG organism pathway
Organism: Shewanella youngdeokensis (Prokaryotes > Bacteria > other Gammaproteobacteria > Shewanella)
Derived from the reference map by orthology, which does not show that the pathway is active here.
Only part of this genome's gene assignments is listed here.

Reaction sequence 1 (genes listed for only part of it):
1. L-Aspartate => 4-Phospho-L-aspartate. ATP + L-Aspartate <=> ADP + 4-Phospho-L-aspartate (R00480, EC 2.7.2.4). Catalysed by aspartate kinase: lysC (RGE70_02255); bifunctional aspartokinase / homoserine dehydrogenase 1: thrA (RGE70_13385).
2. 4-Phospho-L-aspartate => L-Aspartate 4-semialdehyde. Reaction R02291.
3. L-Aspartate 4-semialdehyde <=> L-Homoserine. L-Homoserine + NAD+ <=> L-Aspartate 4-semialdehyde + NADH + H+ (R01773, EC 1.1.1.3). Catalysed by bifunctional aspartokinase / homoserine dehydrogenase 1: thrA. Alternatively: L-Homoserine + NADP+ <=> L-Aspartate 4-semialdehyde + NADPH + H+ (R01775, EC 1.1.1.3). Catalysed by bifunctional aspartokinase / homoserine dehydrogenase 1: thrA.
4. L-Homoserine <=> O-Succinyl-L-homoserine. Succinyl-CoA + L-Homoserine <=> CoA + O-Succinyl-L-homoserine (R01777, EC 2.3.1.46). Catalysed by homoserine O-succinyltransferase/O-acetyltransferase: metA (RGE70_12570).
5. O-Succinyl-L-homoserine => L-Cystathionine. O-Succinyl-L-homoserine + L-Cysteine <=> L-Cystathionine + Succinate (R03260, EC 2.5.1.48). Catalysed by cystathionine gamma-synthase: metB (RGE70_01670).
6. From the product of step 3: L-Homoserine => O-Phospho-L-homoserine. ATP + L-Homoserine <=> ADP + O-Phospho-L-homoserine (R01771, EC 2.7.1.39). Catalysed by homoserine kinase: thrB (RGE70_13380).
7. O-Phospho-L-homoserine => L-Cystathionine. Reaction R13363.
8. L-Cystathionine => L-Homocysteine. Reaction R01286.
9. L-Homocysteine => L-Methionine. 5-Methyltetrahydrofolate + L-Homocysteine <=> Tetrahydrofolate + L-Methionine (R00946, EC 2.1.1.13). Catalysed by 5-methyltetrahydrofolate--homocysteine methyltransferase: metH (RGE70_03145).

Further reactions:
L-Methionine => S-Adenosyl-L-methionine. Orthophosphate + Diphosphate + S-Adenosyl-L-methionine <=> ATP + L-Methionine + H2O (R00177, EC 2.5.1.6). Catalysed by S-adenosylmethionine synthetase: metK (RGE70_02505).
5'-Methylthioadenosine => S-Methyl-5-thio-D-ribose 1-phosphate. 5'-Methylthioadenosine + Orthophosphate <=> Adenine + S-Methyl-5-thio-D-ribose 1-phosphate (R01402, EC 2.4.2.28). Catalysed by purine-nucleoside/S-methyl-5'-thioadenosine phosphorylase / adenosine deaminase: pgeF (RGE70_03560).
2,3-Diketo-5-methylthiopentyl-1-phosphate => 1,2-Dihydroxy-5-(methylthio)pent-1-en-3-one. 2,3-Diketo-5-methylthiopentyl-1-phosphate + H2O <=> 1,2-Dihydroxy-5-(methylthio)pent-1-en-3-one + Orthophosphate (R07395, EC 3.1.3.77). Catalysed by enolase-phosphatase E1: mtnC (RGE70_18290).
L-Serine <=> O-Acetyl-L-serine. L-Serine + Acetyl-CoA <=> O-Acetyl-L-serine + CoA (R00586, EC 2.3.1.30). Catalysed by serine O-acetyltransferase: cysE (RGE70_06420).
L-Homoserine => O-Acetyl-L-homoserine. Acetyl-CoA + L-Homoserine <=> CoA + O-Acetyl-L-homoserine (R01776, EC 2.3.1.31). Catalysed by homoserine O-succinyltransferase/O-acetyltransferase: metA.
O-Acetyl-L-homoserine => L-Homocysteine. O-Acetyl-L-homoserine + Thiosulfate + Thioredoxin + H+ <=> L-Homocysteine + Sulfite + Thioredoxin disulfide + Acetate (R02026). Catalysed by cystathionine gamma-synthase: metB.
O-Acetyl-L-homoserine => L-Cystathionine. O-Acetyl-L-homoserine + L-Cysteine <=> L-Cystathionine + Acetate (R03217, EC 2.5.1.48). Catalysed by cystathionine gamma-synthase: metB.
O-Succinyl-L-homoserine => 2-Oxobutanoate. O-Succinyl-L-homoserine + H2O <=> 2-Oxobutanoate + Succinate + Ammonia (R00999, EC 2.5.1.48). Catalysed by cystathionine gamma-synthase: metB.
2-Oxobutanoate <=> (S)-2-Aminobutanoate. (S)-2-Aminobutanoate + 2-Oxoglutarate <=> 2-Oxobutanoate + L-Glutamate (R10991, EC 2.6.1.42). Catalysed by branched-chain amino acid aminotransferase: RGE70_16535.
(S)-2-Aminobutanoate => gamma-L-Glutamyl-L-2-aminobutyrate. ATP + L-Glutamate + (S)-2-Aminobutanoate <=> ADP + Orthophosphate + gamma-L-Glutamyl-L-2-aminobutyrate (R10993, EC 6.3.2.2). Catalysed by glutamate---cysteine ligase: gshA (RGE70_04945).
O-Succinyl-L-homoserine => L-Homocysteine. O-Succinyl-L-homoserine + Hydrogen sulfide <=> L-Homocysteine + Succinate (R01288, EC 2.5.1.48). Catalysed by cystathionine gamma-synthase: metB.
O-Phospho-L-serine <=> 3-Phosphonooxypyruvate. O-Phospho-L-serine + 2-Oxoglutarate <=> 3-Phosphonooxypyruvate + L-Glutamate (R04173, EC 2.6.1.52). Catalysed by phosphoserine aminotransferase: serC (RGE70_08760).
3-Phosphonooxypyruvate <=> 3-Phospho-D-glycerate. 3-Phospho-D-glycerate + NAD+ <=> 3-Phosphonooxypyruvate + NADH + H+ (R01513, EC 1.1.1.95). Catalysed by D-3-phosphoglycerate dehydrogenase / 2-oxoglutarate reductase: serA (RGE70_01975).
(2R)-3-Sulfolactate <=> 3-Sulfopyruvate. (2R)-3-Sulfolactate + NAD+ <=> 3-Sulfopyruvate + NADH + H+ (R07136, EC 1.1.1.37). Catalysed by malate dehydrogenase: mdh (RGE70_14660).

This pathway is Cysteine and methionine metabolism - Shewanella youngdeokensis.
KEGG pathway syou00270
Class: Metabolism > Amino acid metabolism

Cysteine and methionine are sulfur-containing amino acids. Cysteine is synthesized from serine through different pathways in different organism groups. In bacteria and plants, cysteine is converted from serine (via acetylserine) by transfer of hydrogen sulfide. In animals, methionine-derived homocysteine is used as sulfur source and its condensation product with serine (cystathionine) is converted to cysteine. Cysteine is metabolized to pyruvate in multiple routes. Methionine is an essential amino acid, which animals cannot synthesize. In bacteria and plants, methionine is synthesized from aspartate. S-Adenosylmethionine (SAM), synthesized from methionine and ATP, is a methyl group donor in many important transfer reactions including DNA methylation for regulation of gene expression. SAM may also be used to regenerate methionine in the methionine salvage pathway.

Modules complete in this genome:
Cysteine biosynthesis, serine => cysteine (M00021)
